A KEGG organism pathway
Organism: Finegoldia magna (Prokaryotes > Bacteria > other Bacillota > Finegoldia)
Genes are placed on KEGG's reference pathway by orthology. The organism may not use every step.

Reactions:
  L-Selenocysteine => L-Alanine + Hydrogen selenide. L-Selenocysteine + Reduced acceptor <=> Hydrogen selenide + L-Alanine + Acceptor (R03599, EC 4.4.1.16). Catalysed by cysteine desulfurase / selenocysteine lyase: FMG_0472.
  Hydrogen selenide => Selenophosphoric acid. ATP + Hydrogen selenide + H2O <=> AMP + Selenophosphoric acid + Orthophosphate (R03595, EC 2.7.9.3). Catalysed by selenide, water dikinase: FMG_0712.
  L-Seryl-tRNA(Sec) + Selenophosphoric acid => L-Selenocysteinyl-tRNA(Sec). L-Seryl-tRNA(Sec) + Selenophosphoric acid <=> L-Selenocysteinyl-tRNA(Sec) + Orthophosphate (R08219, EC 2.9.1.1). Catalysed by L-seryl-tRNA(Ser) seleniumtransferase: FMG_0433.
  L-Selenocystathionine => Selenohomocysteine. L-Selenocystathionine + H2O <=> Selenohomocysteine + Ammonia + Pyruvate (R04941, EC 4.4.1.13). Catalysed by cysteine-S-conjugate beta-lyase: FMG_1465.
  Selenohomocysteine => L-Selenomethionine. Selenohomocysteine + 5-Methyltetrahydropteroyltri-L-glutamate <=> L-Selenomethionine + Tetrahydropteroyltri-L-glutamate (R09365, EC 2.1.1.14). Catalysed by 5-methyltetrahydropteroyltriglutamate--homocysteine methyltransferase: FMG_0388.
  L-Selenomethionine => Selenomethionyl-tRNA(Met). ATP + L-Selenomethionine + tRNA(Met) <=> AMP + Diphosphate + Selenomethionyl-tRNA(Met) (R04773, EC 6.1.1.10). Catalysed by methionyl-tRNA synthetase: FMG_0544.
  Selenite => Hydrogen selenide. Hydrogen selenide + 3 NADP+ + 3 H2O <=> Selenite + 3 NADPH + 5 H+ (R03596, EC 1.8.1.9). Catalysed by thioredoxin reductase (NADPH): FMG_0437.
  Methylselenic acid => Methaneselenol. 2 NADPH + 2 H+ + Methylselenic acid <=> 2 NADP+ + 2 H2O + Methaneselenol (R09372, EC 1.8.1.9). Catalysed by thioredoxin reductase (NADPH): FMG_0437.

Name of this pathway: Selenocompound metabolism - Finegoldia magna
KEGG pathway fma00450
Class: Metabolism > Metabolism of other amino acids
